Siroheme biosynthesis in Colletotrichum salicis

Class: Porphyrin-containing compound metabolism. Proteins placed by automatic annotation (unreviewed entries).

Sub-pathway: precorrin-2 from uroporphyrinogen III
Step 1 of 1: uroporphyrinogen-III C-methyltransferase (EC 2.1.1.107); precorrin-2 dehydrogenase (EC 1.3.1.76). Genes: CSAL01_10347 (A0A135UNA6)
  uroporphyrinogen III + 2 S-adenosyl-L-methionine = precorrin-2 + 2 S-adenosyl-L-homocysteine + H(+) [RHEA:32459]
  precorrin-2 + NAD(+) = sirohydrochlorin + NADH + 2 H(+) [RHEA:15613]

Sub-pathway: sirohydrochlorin from precorrin-2
Step 1 of 1: precorrin-2 dehydrogenase (EC 1.3.1.76). Genes: CSAL01_01762 (A0A135V6Q3)
  precorrin-2 + NAD(+) = sirohydrochlorin + NADH + 2 H(+) [RHEA:15613]
